# Multi-process regulation > Rop-GTPase regulatory system > guanine nucleotide dissociation inhibitor (RopGDI)

Organism: Eucalyptus grandis
Source: MapMan bin assignment (PLAZA 5.0)

Genes assigned to this bin (6):
LOC104431313, LOC104445637, Eucgr.L02974, LOC104441463, LOC104456330, Eucgr.L03554

Identifier: 27.4.4
Parent bin: Multi-process regulation > Rop-GTPase regulatory system
